# RNA biosynthesis > transcriptional regulation > transcription factor (NAC)

Organism: Zea mays
Source: MapMan bin assignment (MapMan store resource 537)

Genes assigned to this bin (136):
LOC100170665 LOC100191716 LOC100192643 LOC100192914 LOC100216773 LOC100217205 LOC100272652 LOC100273092 LOC100273182 LOC100273444 LOC100273446 LOC100273749 LOC100275733 LOC100276519 LOC100276725 LOC100279608 LOC100279888 LOC100279912 LOC100280103 LOC100280247 LOC100280252 LOC100280364 LOC100280927 LOC100281057 LOC100281072
LOC100281227 LOC100281294 LOC100281341 LOC100281380 LOC100281519 LOC100281942 LOC100282443 LOC100282826 LOC100282983 LOC100283926 LOC100284412 LOC100284512 LOC100284907 LOC100285116 LOC100285247 LOC100285286 LOC100285940 LOC100286171 LOC100304300 LOC100381829 LOC100382216 LOC100382324 LOC100382573 LOC100382839 LOC100383037
LOC100383060 LOC100383487 LOC100383571 LOC100383937 LOC100383946 LOC100384376 LOC100501100 LOC100501680 LOC100502408 LOC100857067 LOC101027155 LOC103625838 LOC103626469 LOC103626984 LOC103627335 LOC103627477 LOC103627878 LOC103628970 LOC103628975 LOC103629107 LOC103629433 LOC103629850 LOC103630378 LOC103630400 LOC103630963
LOC103632734 LOC103632950 LOC103633135 LOC103633138 LOC103633674 LOC103634602 LOC103634603 LOC103634720 LOC103634916 LOC103635608 LOC103635637 LOC103635646 LOC103636160 LOC103637051 LOC103637404 LOC103637691 LOC103638434 LOC103639421 LOC103639545 LOC103639595 LOC103640404 LOC103640687 LOC103640879 LOC103641134 LOC103641765
LOC103643272 LOC103643728 LOC103645223 LOC103646413 LOC103647555 LOC103647756 LOC103649504 LOC103649967 LOC103650490 LOC103650811 LOC103650824 LOC103650975 LOC103652236 LOC103653304 LOC103653477 LOC103653847 LOC103654139 LOC103654359 LOC107275227 LOC107403159 LOC109939433 LOC542131 LOC606433 LOC606435 LOC606437
LOC606438 Zm00001d002945 Zm00001d003080 Zm00001d006636 Zm00001d018038 Zm00001d026100 Zm00001d028178 Zm00001d031735 Zm00001d037987 Zm00001d040657 Zm00001d053205

Identifier: 15.5.17
Parent bin: RNA biosynthesis > transcriptional regulation
